Organism: Agrobacterium bohemicum. Proteins placed by automatic annotation (unreviewed entries).

Sub-pathway: AMP from ADP
Step 1 of 1: adenylate kinase (EC 2.7.4.3). Genes: adk (ATO67_02265, A0A135P5Z2)
  AMP + ATP = 2 ADP [RHEA:12973]

Sub-pathway: AMP from adenine
Step 1 of 1: adenine phosphoribosyltransferase (EC 2.4.2.7). Genes: apt (ATO67_04530, A0A135P431)
  AMP + diphosphate = 5-phospho-alpha-D-ribose 1-diphosphate + adenine [RHEA:16609]

Pathway: AMP biosynthesis via salvage pathway (purine metabolism) in Agrobacterium bohemicum.
